CTP biosynthesis via salvage pathway in Geobacillus zalihae

Class: Pyrimidine metabolism. Proteins placed by automatic annotation (unreviewed entries).

Sub-pathway: CTP from cytidine
Step 1 of 3: uridine/cytidine kinase (EC 2.7.1.48). Genes: udk (IC807_08880, A0A1V9BW53)
  uridine + ATP = UMP + ADP + H(+) [RHEA:16825]
  cytidine + ATP = CMP + ADP + H(+) [RHEA:24674]
